# Alanine, aspartate and glutamate metabolism - Corynebacterium poyangense
KEGG pathway cpoy00250
Organism: Corynebacterium poyangense (Prokaryotes > Bacteria > Actinomycetota > Corynebacterium)
Genes are placed on KEGG's reference pathway by orthology. The organism may not use every step.
Class: Metabolism > Amino acid metabolism

GABA (gamma-Aminobutyrate) shunt (module M00027, partly present):
1. L-Glutamate => 4-Aminobutanoate. Reaction R00261. No gene is listed for this step.
2. 4-Aminobutanoate <=> Succinate semialdehyde. 4-Aminobutanoate + 2-Oxoglutarate <=> Succinate semialdehyde + L-Glutamate (R01648, EC 2.6.1.19). Catalysed by 4-aminobutyrate aminotransferase / (S)-3-amino-2-methylpropionate transaminase / 5-aminovalerate transaminase: gabT (GP475_00460), gabT (GP475_00555), gabT (GP475_03275).
3. Succinate semialdehyde => Succinate. Succinate semialdehyde + NAD+ + H2O <=> Succinate + NADH + H+ (R00713, EC 1.2.1.16). Catalysed by succinate-semialdehyde dehydrogenase / glutarate-semialdehyde dehydrogenase: GP475_10770, GP475_00455, GP475_00655, GP475_03745. Alternatively: Succinate semialdehyde + NADP+ + H2O <=> Succinate + NADPH + H+ (R00714, EC 1.2.1.16, 1.2.1.79). Catalysed by succinate-semialdehyde dehydrogenase / glutarate-semialdehyde dehydrogenase: GP475_10770, GP475_00455, GP475_00655, GP475_03745.

Further reactions:
- L-Glutamate <=> Ammonia + 2-Oxoglutarate. L-Glutamate + NADP+ + H2O <=> 2-Oxoglutarate + Ammonia + NADPH + H+ (R00248, EC 1.4.1.13, 1.4.1.4). Catalysed by glutamate dehydrogenase (NADP+): GP475_07515; glutamate synthase (NADPH) large chain: gltB (GP475_00855); glutamate synthase (NADPH) small chain: gltD (GP475_00860).
- L-Glutamine + 2-Oxoglutarate => L-Glutamate. 2 L-Glutamate + NADP+ <=> L-Glutamine + 2-Oxoglutarate + NADPH + H+ (R00114, EC 1.4.1.13). Catalysed by glutamate synthase (NADPH) large chain: gltB; glutamate synthase (NADPH) small chain: gltD.
- L-Glutamate => L-Glutamine. ATP + L-Glutamate + Ammonia <=> ADP + Orthophosphate + L-Glutamine (R00253, EC 6.3.1.2). Catalysed by glutamine synthetase: glnA (GP475_08065), glnA (GP475_08130).
- L-Glutamine => Ammonia + L-Glutamate. L-Glutamine + H2O <=> L-Glutamate + Ammonia (R00256, EC 3.5.1.2, 6.3.5.5). Catalysed by carbamoyl-phosphate synthase large subunit: carB (GP475_06325); carbamoyl-phosphate synthase small subunit: carA (GP475_06330); phosphoribosylformylglycinamidine synthase subunit PurQ / glutaminase: purQ (GP475_10250).
- L-Glutamine => Carbamoyl phosphate. 2 ATP + L-Glutamine + HCO3- + H2O <=> 2 ADP + Orthophosphate + L-Glutamate + Carbamoyl phosphate (R00575, EC 6.3.5.5). Catalysed by carbamoyl-phosphate synthase large subunit: carB; carbamoyl-phosphate synthase small subunit: carA.
- L-Glutamine => D-Glucosamine 6-phosphate. L-Glutamine + D-Fructose 6-phosphate <=> L-Glutamate + D-Glucosamine 6-phosphate (R00768, EC 2.6.1.16). Catalysed by glutamine---fructose-6-phosphate transaminase (isomerizing): glmS (GP475_02680).
- L-Glutamine => 5-Phosphoribosylamine. 5-Phosphoribosylamine + Diphosphate + L-Glutamate <=> L-Glutamine + 5-Phospho-alpha-D-ribose 1-diphosphate + H2O (R01072, EC 2.4.2.14). Catalysed by amidophosphoribosyltransferase: GP475_10200.
- (S)-1-Pyrroline-5-carboxylate <=> L-Glutamate. (S)-1-Pyrroline-5-carboxylate + NAD+ + 2 H2O <=> L-Glutamate + NADH + H+ (R00707, EC 1.2.1.88). Catalysed by RHH-type transcriptional regulator, proline utilization regulon repressor / proline dehydrogenase / delta 1-pyrroline-5-carboxylate dehydrogenase: GP475_11240.
- (S)-1-Pyrroline-5-carboxylate <=> L-Glutamate. (S)-1-Pyrroline-5-carboxylate + NADP+ + 2 H2O <=> L-Glutamate + NADPH + H+ (R00708, EC 1.2.1.88). Catalysed by RHH-type transcriptional regulator, proline utilization regulon repressor / proline dehydrogenase / delta 1-pyrroline-5-carboxylate dehydrogenase: GP475_11240.
- L-Alanine <=> Pyruvate. L-Alanine + 2-Oxoglutarate <=> Pyruvate + L-Glutamate (R00258, EC 2.6.1.2). Catalysed by alanine-synthesizing transaminase: GP475_11270.
- L-Asparagine => L-Aspartate. L-Asparagine + H2O <=> L-Aspartate + Ammonia (R00485, EC 3.5.1.1). Catalysed by L-asparaginase: GP475_09085.
- L-Aspartate => Fumarate. L-Aspartate <=> Fumarate + Ammonia (R00490, EC 4.3.1.1). Catalysed by aspartate ammonia-lyase: aspA (GP475_05935).
- L-Aspartate <=> L-Asparagine. ATP + L-Aspartate + L-Glutamine + H2O <=> AMP + Diphosphate + L-Asparagine + L-Glutamate (R00578, EC 6.3.5.4). Catalysed by asparagine synthase (glutamine-hydrolysing): asnB (GP475_07990).
- L-Aspartate => N6-(1,2-Dicarboxyethyl)-AMP. GTP + IMP + L-Aspartate <=> GDP + Orthophosphate + N6-(1,2-Dicarboxyethyl)-AMP (R01135, EC 6.3.4.4). Catalysed by adenylosuccinate synthase: GP475_11080.
- N6-(1,2-Dicarboxyethyl)-AMP => Fumarate. N6-(1,2-Dicarboxyethyl)-AMP <=> Fumarate + AMP (R01083, EC 4.3.2.2). Catalysed by adenylosuccinate lyase: GP475_10270.
- L-Aspartate => N-Carbamoyl-L-aspartate. Carbamoyl phosphate + L-Aspartate <=> Orthophosphate + N-Carbamoyl-L-aspartate (R01397, EC 2.1.3.2). Catalysed by aspartate carbamoyltransferase catalytic subunit: GP475_06340.
- L-Aspartate => N-(L-Arginino)succinate. ATP + L-Citrulline + L-Aspartate <=> AMP + Diphosphate + N-(L-Arginino)succinate (R01954, EC 6.3.4.5). Catalysed by argininosuccinate synthase: GP475_05525.
- N-(L-Arginino)succinate => Fumarate. N-(L-Arginino)succinate <=> Fumarate + L-Arginine (R01086, EC 4.3.2.1). Catalysed by argininosuccinate lyase: argH (GP475_05530).

Compounds on the reference map, across all species:
Ammonia; Pyruvate; L-Glutamate; 2-Oxoglutarate; Oxaloacetate; L-Alanine; Succinate; L-Aspartate; L-Glutamine; Fumarate; L-Asparagine; Citrate; Carbamoyl phosphate; Succinate semialdehyde; 4-Aminobutanoate; D-Glucosamine 6-phosphate; D-Aspartate; N-Carbamoyl-L-aspartate; 2-Oxoglutaramate; N-Acetyl-L-aspartate; 2-Oxosuccinamate; 5-Phosphoribosylamine; N-(L-Arginino)succinate; N6-(1,2-Dicarboxyethyl)-AMP; (S)-1-Pyrroline-5-carboxylate; N-Acetylaspartylglutamate; beta-Citryl-L-glutamate; N-Acetylaspartylglutamylglutamate

Related pathways:
- Glycolysis / Gluconeogenesis; Citrate cycle (TCA cycle); Arginine biosynthesis; Purine metabolism; Pyrimidine metabolism; Glycine, serine and threonine metabolism; Monobactam biosynthesis; Lysine biosynthesis; Arginine and proline metabolism; Histidine metabolism; beta-Alanine metabolism; Cyanoamino acid metabolism; D-Amino acid metabolism; Glutathione metabolism; Amino sugar and nucleotide sugar metabolism; Pyruvate metabolism; Glyoxylate and dicarboxylate metabolism; Butanoate metabolism; C5-Branched dibasic acid metabolism; Nicotinate and nicotinamide metabolism; Pantothenate and CoA biosynthesis; Porphyrin metabolism; Nitrogen metabolism
